Tetrahydrofolate interconversion in Gracilimonas mengyeensis

Class: One-carbon metabolism. Proteins placed by automatic annotation (unreviewed entries).

Member: glycine hydroxymethyltransferase (EC 2.1.2.1). Genes: glyA (SAMN06265219_11137, A0A521E9I7)
  (6R)-5,10-methylene-5,6,7,8-tetrahydrofolate + glycine + H2O = (6S)-5,6,7,8-tetrahydrofolate + L-serine [RHEA:15481]
Member: methylenetetrahydrofolate reductase (NADH) (EC 1.5.1.54); methylenetetrahydrofolate reductase [NAD(P)H] (EC 1.5.1.20). Genes: SAMN06265219_101258 (A0A521AN12)
  (6S)-5-methyl-5,6,7,8-tetrahydrofolate + NAD(+) = (6R)-5,10-methylene-5,6,7,8-tetrahydrofolate + NADH + H(+) [RHEA:19821]
Member: methylenetetrahydrofolate dehydrogenase (NADP(+)) (EC 1.5.1.5); methenyltetrahydrofolate cyclohydrolase (EC 3.5.4.9). Genes: folD (SAMN06265219_10110, A0A521AAR7)
  (6R)-5,10-methylene-5,6,7,8-tetrahydrofolate + NADP(+) = (6R)-5,10-methenyltetrahydrofolate + NADPH [RHEA:22812]
  (6R)-5,10-methenyltetrahydrofolate + H2O = (6R)-10-formyltetrahydrofolate + H(+) [RHEA:23700]
